A KEGG organism pathway
Organism: Microbacterium protaetiae (Prokaryotes > Bacteria > Actinomycetota > Microbacterium)
Derived from the reference map by orthology, which does not show that the pathway is active here.

[Reactions]
Acarbose => Acarbose 7IV-phosphate. ATP + Acarbose <=> ADP + Acarbose 7IV-phosphate (R11184, EC 2.7.1.187). Catalysed by acarbose 7IV-phosphotransferase: ET475_07120.
D-Glucose 1-phosphate => dTDP-glucose. dTTP + D-Glucose 1-phosphate <=> Diphosphate + dTDP-glucose (R02328, EC 2.7.7.24). Catalysed by glucose-1-phosphate thymidylyltransferase: rfbA (ET475_11795).
dTDP-glucose => dTDP-4-oxo-6-deoxy-D-glucose. dTDP-glucose <=> dTDP-4-oxo-6-deoxy-D-glucose + H2O (R06513, EC 4.2.1.46). Catalysed by dTDP-glucose 4,6-dehydratase: rfbB (ET475_11790).

[Compounds on the reference map, across all species]
D-Glucose 1-phosphate; dTDP-glucose; dTDP-4-amino-4,6-dideoxy-D-glucose; Acarbose; dTDP-4-oxo-6-deoxy-D-glucose; Validamycin A; 2-epi-5-epi-Valiolone; 2-epi-5-epi-Valiolone 7-phosphate; 5-epi-Valiolone 7-phosphate; 5-epi-Valiolone; 2-Keto-5-epi-valiolone; Valienone; Valienone 7-phosphate; Salbostatin; Cetoniacytone A; Validoxylamine A; alpha-D-Sedoheptulopyranose 7-phosphate; Acarbose 7IV-phosphate; 5-epi-Valiolol 7-phosphate; 1-epi-Valienol 7-phosphate; 1,7-Diphospho-1-epi-valienol; NDP-1-epi-valienol 7-phosphate; dTDP-acarviose-7-phosphate; 1-epi-Valienol 1-phosphate; NDP-1-epi-valienol; Salbostatin 6'-phosphate; Validamine 7-phosphate; Validone 7-phosphate; Validoxylamine A 7'-phosphate; 2-Amino-5-epi-valiolone; 2-Aminovalienone; Cetoniacytone B; Validamycin B; Valienol 1-phosphate; GDP-valienol; Valienol 7-phosphate

Name of this pathway: Acarbose and validamycin biosynthesis - Microbacterium protaetiae
KEGG pathway mprt00525
Class: Metabolism > Biosynthesis of other secondary metabolites

[Related pathways]
Pentose phosphate pathway; Amino sugar and nucleotide sugar metabolism
